Organism: Aphanomyces astaci. Proteins placed by automatic annotation (unreviewed entries).

Other members. Genes: B5M09_008113 (A0A425DCG2)

Pathway: glycerol degradation via glycerol kinase pathway (polyol metabolism) in Aphanomyces astaci.
